Organism: Oryza brachyantha
Source: MapMan bin assignment (PLAZA 5.0)

D-arabinose-5-phosphate isomerase (1):
- OB02G13760

Synthase (1):
- LOC102704931 (2-dehydro-3-deoxyphosphooctonate aldolase 1)

Synthetase (1):
LOC102719866

MapMan bin: Cell wall organisation > pectin > rhamnogalacturonan II > biosynthesis > 2-keto-3-deoxymanno-octulosonic acid (KDO) biosynthesis
Identifier: 21.3.3.1.2
Parent bin: Cell wall organisation > pectin > rhamnogalacturonan II > biosynthesis
Child terms with annotated genes: Cell wall organisation > pectin > rhamnogalacturonan II > biosynthesis > 2-keto-3-deoxymanno-octulosonic acid (KDO) biosynthesis > D-arabinose-5-phosphate isomerase (1); Cell wall organisation > pectin > rhamnogalacturonan II > biosynthesis > 2-keto-3-deoxymanno-octulosonic acid (KDO) biosynthesis > KDO-8-phosphate synthase (1); Cell wall organisation > pectin > rhamnogalacturonan II > biosynthesis > 2-keto-3-deoxymanno-octulosonic acid (KDO) biosynthesis > CMP-KDO synthetase (1)
